# DNA replication - Nitrosococcus wardiae
KEGG pathway nwr03030
Organism: Nitrosococcus wardiae (Prokaryotes > Bacteria > other Gammaproteobacteria > Nitrosococcus)
Genes are placed on KEGG's reference pathway by orthology. The organism may not use every step.
Class: Genetic Information Processing > Replication and repair

A complex network of interacting proteins and enzymes is required for DNA replication. Generally, DNA replication follows a multistep enzymatic pathway. At the DNA replication fork, a DNA helicase (DnaB or MCM complex) precedes the DNA synthetic machinery and unwinds the duplex parental DNA in cooperation with the SSB or RPA. On the leading strand, replication occurs continuously in a 5 to 3 direction, whereas on the lagging strand, DNA replication occurs discontinuously by synthesis and joining of short Okazaki fragments. In prokaryotes, the leading strand replication apparatus consists of a DNA polymerase (pol III core), a sliding clamp (beta), and a clamp loader (gamma delta complex). The DNA primase (DnaG) is needed to form RNA primers. Normally, during replication of the lagging-strand DNA template, an RNA primer is removed either by an RNase H or by the 5 to 3 exonuclease activity of DNA pol I, and the DNA ligase joins the Okazaki fragments. In eukaryotes, three DNA polymerases (alpha, delta, and epsilon) have been identified. DNA primase forms a permanent complex with DNA polymerase alpha. PCNA and RFC function as a clamp and a clamp loader. FEN 1 and RNase H1 remove the RNA from the Okazaki fragments and DNA ligase I joins the DNA.

Genes:
* dnaQ (E3U44_06930): DNA polymerase III subunit epsilon [K02342; EC 2.7.7.7]
* dnaE (E3U44_10485): DNA polymerase III subunit alpha [K02337; EC 2.7.7.7]
* E3U44_03095: DNA polymerase III subunit gamma/tau [K02343; EC 2.7.7.7]
* E3U44_13545: DNA polymerase III subunit delta' [K02341; EC 2.7.7.7]
* E3U44_01510: DNA polymerase III subunit delta [K02340; EC 2.7.7.7]
* E3U44_14040: DNA polymerase III subunit chi [K02339; EC 2.7.7.7]
* dnaN (E3U44_04100): DNA polymerase III subunit beta [K02338; EC 2.7.7.7]
* dnaB (E3U44_06595): replicative DNA helicase [K02314; EC 5.6.2.3]
* E3U44_03935: DNA primase [K02316; EC 2.7.7.101]
* ssb (E3U44_03535): single-stranded DNA-binding protein [K03111]
* rnhA (E3U44_06925): ribonuclease HI [K03469; EC 3.1.26.4]
* rnhB (E3U44_11365): ribonuclease HII [K03470; EC 3.1.26.4]
* polA (E3U44_07335): DNA polymerase I [K02335; EC 2.7.7.7]
* ligA (E3U44_16010): NAD-dependent DNA ligase LigA [K01972; EC 6.5.1.2]
